MapMan bin: Polyamine metabolism > polyamine conjugation > polyamine N-acetyltransferase (NATA)
Species: Oryza alta
Database: MapMan bin assignment (PLAZA 5.0)
Identifier: 8.4.3
Parent bin: Polyamine metabolism > polyamine conjugation

Genes assigned to this bin (2):
- GWHGAZTO022160
- GWHGAZTO000524
